Taurine and hypotaurine metabolism in Saccharomyces cerevisiae S288C
Subsystem of ecModel_batch (Yeast-Species-GEMs, ec_Saccharomyces_cerevisiae_GEM), a genome-scale metabolic model of Saccharomyces cerevisiae S288C. It holds 5 reactions and 4 genes.

1. g-glutamyltransferase (No1)
   glutathione + L-alanine + 1.5432e-06 prot_Q05902 → L-cysteinylglycine + L-gamma-glutamyl-L-alanine  (cytoplasm)
   Genes: ECM38 [YLR299W]

2. glutamate decarboxylase (arm)
   H+ + L-glutamate → pmet_r_0469  (cytoplasm)
   Genes: GAD1 [YMR250W] or GTO3 [YMR251W]

3. glutamate decarboxylase (No1)
   pmet_r_0469 + 3.6075e-05 prot_Q04792 → CO2 + gamma-aminobutyrate  (cytoplasm)
   Genes: GAD1 [YMR250W]

4. glutamate decarboxylase (No2)
   pmet_r_0469 + 0.0010522 prot_Q04806 → CO2 + gamma-aminobutyrate  (cytoplasm)
   Genes: GTO3 [YMR251W]

5. glutamate dehydrogenase (NAD) (No1)
   H2O + L-glutamate + NAD + 1.1574e-05 prot_P33327 → 2-oxoglutarate + ammonium + H+ + NADH  (cytoplasm)
   Genes: GDH2 [YDL215C]